EMBL GEMs Anaerobranca californiensis DSM 14826: Anaplerotic Reactions
Organism: Anaerobranca californiensis DSM 14826
4 reactions and 4 genes.
The model file names no subsystems; reactions are grouped by the subsystem or pathway that their identifiers have in BiGG, VMH, KEGG or MetaCyc, so a group may be only a fragment of its pathway.

reaction | equation | compartment | EC | gene rule | PMID
Malic enzyme (NAD) | L-Malate + NAD+ => CO2 + NADH + Pyruvate | cytosol | 1.1.1.39 | WP_072906489.1 | -
Malic enzyme (NADP) | L-Malate + NADP+ => CO2 + NADPH + Pyruvate | cytosol | 1.1.1.40 | WP_072906489.1 | -
Inorganic diphosphatase | H2O + Diphosphate => H+ + 2 Phosphate | cytosol | 3.6.1.1 | WP_072906900.1 or WP_072907512.1 or WP_072908569.1 | -
Inorganic triphosphatase | H2O + Inorganic triphosphate => H+ + Phosphate + Diphosphate | cytosol | 3.6.1.25 | WP_072906900.1 | -